One subsystem of EMBL GEMs Desulfonatronum thiosulfatophilum ASO4 2, a genome-scale metabolic model of Desulfonatronum thiosulfatophilum ASO4 2: 15 reactions and 13 genes.
The model file names no subsystems; reactions are grouped by the subsystem or pathway that their identifiers have in BiGG, VMH, KEGG or MetaCyc, so a group may be only a fragment of its pathway.

reaction | equation | compartment | EC | gene rule | PMID
Acetolactate synthase | H+ + 2 Pyruvate → (S)-2-Acetolactate + CO2 | cytosol | 2.2.1.6 | (WP_092118029.1 and WP_092118741.1) or (WP_092118738.1 and WP_092118741.1) or (WP_092118741.1 and WP_092122289.1) | -
Ketol-acid reductoisomerase (2,3-dihydroxy-3-methylbutanoate) | (R)-2,3-Dihydroxy-3-methylbutanoate + NADP+ ⇌ (S)-2-Acetolactate + H+ + NADPH | cytosol | 1.1.1.86 | WP_092118735.1 | -
Dihydroxy-acid dehydratase (2,3-dihydroxy-3-methylbutanoate) | (R)-2,3-Dihydroxy-3-methylbutanoate → 3-Methyl-2-oxobutanoate + H2O | cytosol | 4.2.1.9 | WP_092117616.1 | -
2-isopropylmalate synthase | 3-Methyl-2-oxobutanoate + Acetyl-CoA + H2O → 3-Carboxy-3-hydroxy-4-methylpentanoate + CoA + H+ | cytosol | 2.3.3.13 | WP_092116476.1 | -
2-isopropylmalate hydratase | 2-Isopropylmaleate + H2O ⇌ 3-Carboxy-3-hydroxy-4-methylpentanoate | cytosol | 4.2.1.33 | WP_092116472.1 and WP_092116474.1 | -
Valine transaminase | 2-Oxoglutarate + L-Valine ⇌ 3-Methyl-2-oxobutanoate + L-Glutamate | cytosol | 2.6.1.6 | WP_092121916.1 or WP_092122350.1 | -
Isoleucine transaminase | 2-Oxoglutarate + L-Isoleucine ⇌ (S)-3-Methyl-2-oxopentanoate + L-Glutamate | cytosol | 2.6.1.42 | WP_092121916.1 or WP_092122350.1 | -
Leucine transaminase | 2-Oxoglutarate + L-Leucine ⇌ 4-Methyl-2-oxopentanoate + L-Glutamate | cytosol | 2.6.1.67 | WP_092121916.1 or WP_092122350.1 | -
3-isopropylmalate dehydrogenase | 3-Carboxy-2-hydroxy-4-methylpentanoate + NAD+ → 3-Carboxy-4-methyl-2-oxopentanoate + H+ + NADH | cytosol | 1.1.1.85 | WP_092116470.1 | -
2-Oxo-4-methyl-3-carboxypentanoate decarboxylation | 3-Carboxy-4-methyl-2-oxopentanoate + H+ → 4-Methyl-2-oxopentanoate + CO2 | cytosol | 1.1.1.85 | none (spontaneous) | -
3-isopropylmalate dehydratase | 3-Carboxy-2-hydroxy-4-methylpentanoate ⇌ 2-Isopropylmaleate + H2O | cytosol | 4.2.1.33 | WP_092116472.1 and WP_092116474.1 | -
L-threonine deaminase | L-Threonine → 2-Oxobutanoate + Ammonium | cytosol | 4.3.1.19 | WP_092120100.1 | -
2-aceto-2-hydroxybutanoate synthase | 2-Oxobutanoate + H+ + Pyruvate → (S)-2-Aceto-2-hydroxybutanoate + CO2 | cytosol | 2.2.1.6 | (WP_092118029.1 and WP_092118741.1) or (WP_092118738.1 and WP_092118741.1) or (WP_092118741.1 and WP_092122289.1) | -
Ketol-acid reductoisomerase (2-Acetolactate) | (S)-2-Aceto-2-hydroxybutanoate + H+ + NADPH ⇌ (R)-2,3-Dihydroxy-3-methylpentanoate + NADP+ | cytosol | 1.1.1.86 | WP_092118735.1 | -
Dihydroxy-acid dehydratase (2,3-dihydroxy-3-methylpentanoate) | (R)-2,3-Dihydroxy-3-methylpentanoate → (S)-3-Methyl-2-oxopentanoate + H2O | cytosol | 4.2.1.9 | WP_092117616.1 | -

Subsystem: Valine, leucine, and isoleucine metabolism